Biosynthesis of unsaturated fatty acids - Mesobacillus subterraneus
KEGG pathway msut01040
Organism: Mesobacillus subterraneus (Prokaryotes > Bacteria > Bacilli > Mesobacillus)
Projected from a reference pathway through KEGG orthologs, so not all of it need apply to this organism.
Class: Metabolism > Lipid metabolism

## Reactions
- Octadecanoyl-[acyl-carrier protein] => Oleoyl-[acyl-carrier protein]. Octadecanoyl-[acyl-carrier protein] + 2 Reduced ferredoxin + Oxygen + 2 H+ <=> Oleoyl-[acyl-carrier protein] + 2 Oxidized ferredoxin + 2 H2O (R03370, EC 1.14.19.2). Catalysed by acyl-[acyl-carrier protein] desaturase: LC048_10365.
